Organism: Cucumis sativus
Source: MapMan bin assignment (MapMan store resource 536)

Genes assigned to this bin (15):
csav3_3g016900, csav3_1g034330, csav3_4g013460, csav3_5g025750, csav3_6g006800, csav3_3g003520, csav3_1g006120, csav3_3g042950, csav3_4g008810, csav3_4g030510, csav3_1g023040, csav3_3g034860, csav3_5g003180, csav3_7g032490, csav3_3g047410

MapMan bin: Protein homeostasis > proteolysis > serine-type peptidase activities > S54-class protease (RBL))
Identifier: 19.4.2.6
Parent bin: Protein homeostasis > proteolysis > serine-type peptidase activities
